# Phenylalanine, tyrosine and tryptophan biosynthesis - Anaeromyxobacter sp. Fw109-5
KEGG pathway afw00400
Organism: Anaeromyxobacter sp. Fw109-5 (Prokaryotes > Bacteria > Myxococcota > Anaeromyxobacter)
Genes are placed on KEGG's reference pathway by orthology. The organism may not use every step.
Class: Metabolism > Amino acid metabolism

## Tryptophan biosynthesis, chorismate => tryptophan (module M00023, complete in this genome)
(1) Chorismate => Anthranilate. Chorismate + Ammonia <=> Anthranilate + Pyruvate + H2O (R00985, EC 4.1.3.27). Catalysed by anthranilate synthase component I: Anae109_0376; anthranilate synthase component II: Anae109_0375. Alternatively: Chorismate + L-Glutamine <=> Anthranilate + Pyruvate + L-Glutamate (R00986, EC 4.1.3.27). Catalysed by anthranilate synthase component I: Anae109_0376; anthranilate synthase component II: Anae109_0375.
(2) Anthranilate <=> N-(5-Phospho-D-ribosyl)anthranilate. N-(5-Phospho-D-ribosyl)anthranilate + Diphosphate <=> Anthranilate + 5-Phospho-alpha-D-ribose 1-diphosphate (R01073, EC 2.4.2.18). Catalysed by anthranilate phosphoribosyltransferase: Anae109_0374.
(3) N-(5-Phospho-D-ribosyl)anthranilate <=> 1-(2-Carboxyphenylamino)-1-deoxy-D-ribulose 5-phosphate (R03509, EC 5.3.1.24). Catalysed by phosphoribosylanthranilate isomerase: Anae109_0372.
(4) 1-(2-Carboxyphenylamino)-1-deoxy-D-ribulose 5-phosphate <=> Indoleglycerol phosphate. 1-(2-Carboxyphenylamino)-1-deoxy-D-ribulose 5-phosphate <=> Indoleglycerol phosphate + CO2 + H2O (R03508, EC 4.1.1.48). Catalysed by indole-3-glycerol phosphate synthase: Anae109_0373.
(5) Indoleglycerol phosphate <=> L-Tryptophan. L-Serine + Indoleglycerol phosphate <=> L-Tryptophan + D-Glyceraldehyde 3-phosphate + H2O (R02722, EC 4.2.1.20). Catalysed by tryptophan synthase alpha chain: Anae109_0370; tryptophan synthase beta chain: Anae109_0371; tryptophan synthase beta chain: Anae109_3865.

## Shikimate pathway, phosphoenolpyruvate + erythrose-4P => chorismate (module M00022, partly present)
(1) Phosphoenolpyruvate + D-Erythrose 4-phosphate => 2-Dehydro-3-deoxy-D-arabino-heptonate 7-phosphate. Phosphoenolpyruvate + D-Erythrose 4-phosphate + H2O <=> 2-Dehydro-3-deoxy-D-arabino-heptonate 7-phosphate + Orthophosphate (R01826, EC 2.5.1.54). Catalysed by 3-deoxy-7-phosphoheptulonate synthase: Anae109_1710, Anae109_3094; 3-deoxy-7-phosphoheptulonate synthase: Anae109_0202, Anae109_0367, Anae109_0368.
(2) 2-Dehydro-3-deoxy-D-arabino-heptonate 7-phosphate => 3-Dehydroquinate. 2-Dehydro-3-deoxy-D-arabino-heptonate 7-phosphate <=> 3-Dehydroquinate + Orthophosphate (R03083, EC 4.2.3.4). Catalysed by 3-dehydroquinate synthase: Anae109_0208.
(3) 3-Dehydroquinate <=> 3-Dehydroshikimate. 3-Dehydroquinate <=> 3-Dehydroshikimate + H2O (R03084, EC 4.2.1.10). Catalysed by 3-dehydroquinate dehydratase II: Anae109_0209.
(4) 3-Dehydroshikimate <=> Shikimate. Reaction R02413. No gene is listed for this step.
(5) Shikimate => Shikimate 3-phosphate. ATP + Shikimate <=> ADP + Shikimate 3-phosphate (R02412, EC 2.7.1.71). Catalysed by shikimate kinase: Anae109_0207.
(6) Shikimate 3-phosphate <=> 5-O-(1-Carboxyvinyl)-3-phosphoshikimate. Phosphoenolpyruvate + Shikimate 3-phosphate <=> Orthophosphate + 5-O-(1-Carboxyvinyl)-3-phosphoshikimate (R03460, EC 2.5.1.19). Catalysed by 3-phosphoshikimate 1-carboxyvinyltransferase: Anae109_0204.
(7) 5-O-(1-Carboxyvinyl)-3-phosphoshikimate => Chorismate. 5-O-(1-Carboxyvinyl)-3-phosphoshikimate <=> Chorismate + Orthophosphate (R01714, EC 4.2.3.5). Catalysed by chorismate synthase: Anae109_0206.

## Phenylalanine biosynthesis, chorismate => phenylpyruvate => phenylalanine (module M00024, partly present)
(1) Chorismate <=> Prephenate (R01715, EC 5.4.99.5). Catalysed by chorismate mutase: Anae109_0201.
(2) Prephenate => Phenylpyruvate. Prephenate <=> Phenylpyruvate + H2O + CO2 (R01373, EC 4.2.1.51). Catalysed by prephenate dehydratase: Anae109_2039.
(3) Phenylpyruvate <=> L-Phenylalanine. L-Phenylalanine + 2-Oxoglutarate <=> Phenylpyruvate + L-Glutamate (R00694, EC 2.6.1.1, 2.6.1.9). Catalysed by aspartate aminotransferase: Anae109_2066; histidinol-phosphate aminotransferase: Anae109_0323, Anae109_2310.

## Tyrosine biosynthesis, chorismate => HPP => tyrosine (module M00025, partly present)
(1) Chorismate <=> Prephenate. Reaction R01715 (Anae109_0201), as in step 1 of module M00024.
(2) Prephenate <=> 3-(4-Hydroxyphenyl)pyruvate. Prephenate + NAD+ <=> 3-(4-Hydroxyphenyl)pyruvate + CO2 + NADH + H+ (R01728, EC 1.3.1.12). Catalysed by prephenate dehydrogenase: Anae109_0203.
(3) 3-(4-Hydroxyphenyl)pyruvate <=> L-Tyrosine. L-Tyrosine + 2-Oxoglutarate <=> 3-(4-Hydroxyphenyl)pyruvate + L-Glutamate (R00734, EC 2.6.1.1, 2.6.1.9). Catalysed by aspartate aminotransferase: Anae109_2066; histidinol-phosphate aminotransferase: Anae109_0323, Anae109_2310.

## Further reactions
* L-Arogenate => L-Phenylalanine. L-Arogenate <=> L-Phenylalanine + H2O + CO2 (R00691, EC 4.2.1.51). Catalysed by prephenate dehydratase: Anae109_2039.
* Indoleglycerol phosphate <=> Indole. Indoleglycerol phosphate <=> Indole + D-Glyceraldehyde 3-phosphate (R02340, EC 4.2.1.20). Catalysed by tryptophan synthase alpha chain: Anae109_0370; tryptophan synthase beta chain: Anae109_0371; tryptophan synthase beta chain: Anae109_3865.
* Indole => L-Tryptophan. L-Serine + Indole <=> L-Tryptophan + H2O (R00674, EC 4.2.1.20). Catalysed by tryptophan synthase alpha chain: Anae109_0370; tryptophan synthase beta chain: Anae109_0371; tryptophan synthase beta chain: Anae109_3865.
* L-Phenylalanine => L-Tyrosine. Tetrahydrobiopterin + L-Phenylalanine + Oxygen <=> Dihydrobiopterin + L-Tyrosine + H2O (R01795, EC 1.14.16.1). Catalysed by phenylalanine-4-hydroxylase: Anae109_2753.

## Modules complete in this genome
* Tryptophan biosynthesis, chorismate => tryptophan (M00023)
